One subsystem of EMBL GEMs Methyloceanibacter stevinii R 67176, a genome-scale metabolic model of Methyloceanibacter stevinii R 67176: 5 reactions and 5 genes.
The model file names no subsystems; reactions are grouped by the subsystem or pathway that their identifiers have in BiGG, VMH, KEGG or MetaCyc, so a group may be only a fragment of its pathway.

1. Glycerol-3-phosphate dehydrogenase (FAD), EC 1.1.99.5
   FAD + Glycerol 3-phosphate → Dihydroxyacetone phosphate + FADH2  (cytosol)
   Genes: WP_069443474.1

2. Isobutyryl-CoA mutase, EC 5.4.99.13
   Butanoyl-CoA ⇌ Isobutyryl-CoA  (cytosol)
   Genes: WP_069444543.1 and WP_069444545.1

3. 3-oxoacid CoA-transferase (Succinyl-CoA: acetoacetate), EC 2.8.3.5
   Acetoacetate + Succinyl-CoA → Acetoacetyl-CoA + Succinate  (cytosol)
   Genes: WP_069444399.1

4. Pyruvate,phosphate dikinase., EC 2.7.9.1
   ATP + Phosphate + Pyruvate → AMP + H+ + Phosphoenolpyruvate + Diphosphate  (cytosol)
   Genes: WP_069444601.1

5. Ribulose-bisphosphate carboxylase, EC 4.1.1.39
   CO2 + H2O + D-Ribulose 1,5-bisphosphate → 2 3-Phospho-D-glycerate + 2 H+  (cytosol)

Genes: WP_069443474.1, WP_069444543.1, WP_069444545.1, WP_069444399.1, WP_069444601.1

Subsystem: Central Metabolism